Pathway: Phenylalanine metabolism - Bacillus paramobilis
KEGG pathway bpam00360
Organism: Bacillus paramobilis (Prokaryotes > Bacteria > Bacilli > Bacillus)
Derived from the reference map by orthology, which does not show that the pathway is active here.
Only part of this genome's gene assignments is listed here.
Class: Metabolism > Amino acid metabolism

## Reactions
Phenylpyruvate <=> L-Phenylalanine. L-Phenylalanine + 2-Oxoglutarate <=> Phenylpyruvate + L-Glutamate (R00694, EC 2.6.1.1, 2.6.1.9). Catalysed by aspartate aminotransferase: aspB (AABL52_19145); histidinol-phosphate aminotransferase: hisC (AABL52_12655), hisC (AABL52_19280).
